Tricarboxylic acid cycle in Megaselia scalaris

Class: Carbohydrate metabolism. Proteins placed by automatic annotation (unreviewed entries).

Sub-pathway: succinate from succinyl-CoA (ligase route)
Step 1 of 1: succinate--CoA ligase (ADP-forming) (EC 6.2.1.5); succinate--CoA ligase (GDP-forming) (EC 6.2.1.4). Genes: MESCA000171 (T1GAB7)
  succinate + ATP + CoA = succinyl-CoA + ADP + phosphate [RHEA:17661]
  GTP + succinate + CoA = succinyl-CoA + GDP + phosphate [RHEA:22120]

Sub-pathway: fumarate from succinate (eukaryal route)
Step 1 of 1: succinate dehydrogenase (EC 1.3.5.1). Genes: MESCA004643 (T1GM75), MESCA010891 (T1H3Q7)
  a quinone + succinate = fumarate + a quinol [RHEA:40523]

Not placed at a step:
Other members. Genes: MESCA002084 (T1GFE3), MESCA004257 (T1GL66), MESCA012621 (T1H783)
